Ligand: CRIPTO
Organism: Equus caballus

Receptors in cell-cell communication lists:
ACVR1B: listed by ConnectomeDB2025; inferred from the human pair; PMID 11485994, 11909953, 19035567
ACVR1C: listed by ConnectomeDB2025; inferred from the human pair; PMID 11485994
ACVR2A: listed by ConnectomeDB2025; inferred from the human pair; PMID 12682303
ACVR2B: listed by ConnectomeDB2025; inferred from the human pair; PMID 12682303
CDON: listed by ConnectomeDB2025; inferred from the human pair; PMID 32876567
GPC1: listed by ConnectomeDB2025; inferred from the human pair; PMID 12649175
LRP2: listed by ConnectomeDB2025; inferred from the human pair; PMID 32876567
TGFBR1: listed by ConnectomeDB2025; inferred from the human pair; PMID 28126904